# Streptomycin biosynthesis - Ruficoccus sp. ZRK36
KEGG pathway rufi00521
Organism: Ruficoccus sp. ZRK36 (Prokaryotes > Bacteria > Verrucomicrobiota > Ruficoccus)
The steps and any description are KEGG's general ones. This genome's genes are matched to them by orthology.
Only part of this genome's gene assignments is listed here.
Class: Metabolism > Biosynthesis of other secondary metabolites

[dTDP-L-Rha biosynthesis, Glc-1P => dTDP-L-Rha (module M00793, partly present)]
Step 1: D-Glucose 1-phosphate => dTDP-glucose. dTTP + D-Glucose 1-phosphate <=> Diphosphate + dTDP-glucose (R02328, EC 2.7.7.24). Catalysed by glucose-1-phosphate thymidylyltransferase: rfbA (K0V07_07905).
Step 2: dTDP-glucose => dTDP-4-oxo-6-deoxy-D-glucose. dTDP-glucose <=> dTDP-4-oxo-6-deoxy-D-glucose + H2O (R06513, EC 4.2.1.46). Catalysed by dTDP-glucose 4,6-dehydratase: rfbB (K0V07_07910).
Step 3: dTDP-4-oxo-6-deoxy-D-glucose => dTDP-4-dehydro-beta-L-rhamnose. Reaction R06514.
Step 4: dTDP-4-dehydro-beta-L-rhamnose => dTDP-L-rhamnose. Reaction R02777.
